# Pinene, camphor and geraniol degradation - Psychrobacillus sp. AK 1817
KEGG pathway psyh00907
Organism: Psychrobacillus sp. AK 1817 (Prokaryotes > Bacteria > Bacilli > Psychrobacillus)
The steps and any description are KEGG's general ones. This genome's genes are matched to them by orthology.
Class: Metabolism > Metabolism of terpenoids and polyketides

Reactions:
3-Hydroxy-3-(4-methylpent-3-en-1-yl)glutaryl-CoA => 7-Methyl-3-oxo-6-octenoyl-CoA. 3-Hydroxy-3-(4-methylpent-3-en-1-yl)glutaryl-CoA <=> 7-Methyl-3-oxo-6-octenoyl-CoA + Acetate (R08090, EC 4.1.3.4). Catalysed by hydroxymethylglutaryl-CoA lyase: D0S48_04015.
7-Methyl-3-oxo-6-octenoyl-CoA => 5-Methylhex-4-enoyl-CoA. 7-Methyl-3-oxo-6-octenoyl-CoA + CoA <=> 5-Methylhex-4-enoyl-CoA + Acetyl-CoA (R08091, EC 2.3.1.16). Catalysed by acetyl-CoA acyltransferase: D0S48_18620.
(2E)-5-Methylhexa-2,4-dienoyl-CoA => 3-Hydroxy-5-methylhex-4-enoyl-CoA. (2E)-5-Methylhexa-2,4-dienoyl-CoA + H2O <=> 3-Hydroxy-5-methylhex-4-enoyl-CoA (R08093, EC 4.2.1.17). Catalysed by enoyl-CoA hydratase: D0S48_01790.
5-Methyl-3-oxo-4-hexenoyl-CoA => 3-Methylcrotonyl-CoA. 5-Methyl-3-oxo-4-hexenoyl-CoA + CoA <=> 3-Methylcrotonyl-CoA + Acetyl-CoA (R08095, EC 2.3.1.16). Catalysed by acetyl-CoA acyltransferase: D0S48_18620.
cis-2-Methyl-5-isopropylhexa-2,5-dienoyl-CoA => 3-Hydroxy-2,6-dimethyl-5-methylene-heptanoyl-CoA. cis-2-Methyl-5-isopropylhexa-2,5-dienoyl-CoA + H2O <=> 3-Hydroxy-2,6-dimethyl-5-methylene-heptanoyl-CoA (R06411, EC 4.2.1.17). Catalysed by enoyl-CoA hydratase: D0S48_01790.
trans-2-Methyl-5-isopropylhexa-2,5-dienoyl-CoA => 3-Hydroxy-2,6-dimethyl-5-methylene-heptanoyl-CoA. trans-2-Methyl-5-isopropylhexa-2,5-dienoyl-CoA + H2O <=> 3-Hydroxy-2,6-dimethyl-5-methylene-heptanoyl-CoA (R06412, EC 4.2.1.17). Catalysed by enoyl-CoA hydratase: D0S48_01790.
